Organism: Arabidopsis thaliana
Source: MapMan bin assignment (PLAZA 5.0)

Genes assigned to this bin (8):
- EIR1 (Auxin efflux carrier family protein)
- PIN3 (Auxin efflux carrier family protein)
- PIN1 (Auxin efflux carrier family protein)
- PIN4 (Auxin efflux carrier family protein)
- PIN6 (Auxin efflux carrier family protein)
- PIN8 (Auxin efflux carrier family protein)
- PIN5 (Auxin efflux carrier family protein)
- PIN7 (Auxin efflux carrier family protein)

MapMan bin: Solute transport > carrier-mediated transport > BART superfamily > AEC family > auxin efflux transporter (PIN)
Identifier: 24.2.5.2.1
Parent bin: Solute transport > carrier-mediated transport > BART superfamily > AEC family
